Organism: Lonicera japonica
Source: MapMan bin assignment (PLAZA 5.0)

Genes assigned to this bin (3):
- Lj2A407T38
- Lj2C408T2
- Lj2A405T39

MapMan bin: Photosynthesis > photophosphorylation > photosystem II > photosynthetic acclimation > non-photochemical quenching (NPQ) > qE/qZ-type quenching > xanthophyll cycle > violaxanthin de-epoxidase (VDE)
Identifier: 1.1.1.5.3.1.2.1
Parent bin: Photosynthesis > photophosphorylation > photosystem II > photosynthetic acclimation > non-photochemical quenching (NPQ) > qE/qZ-type quenching > xanthophyll cycle
